Phenylalanine, tyrosine and tryptophan biosynthesis - Mycolicibacterium fortuitum
KEGG pathway mft00400
Organism: Mycolicibacterium fortuitum (Prokaryotes > Bacteria > Actinomycetota > Mycolicibacterium)
Projected from a reference pathway through KEGG orthologs, so not all of it need apply to this organism.
Class: Metabolism > Amino acid metabolism

Shikimate pathway, phosphoenolpyruvate + erythrose-4P => chorismate (module M00022, complete in this genome):
(1) Phosphoenolpyruvate + D-Erythrose 4-phosphate => 2-Dehydro-3-deoxy-D-arabino-heptonate 7-phosphate. Phosphoenolpyruvate + D-Erythrose 4-phosphate + H2O <=> 2-Dehydro-3-deoxy-D-arabino-heptonate 7-phosphate + Orthophosphate (R01826, EC 2.5.1.54). Catalysed by 3-deoxy-7-phosphoheptulonate synthase: XA26_27120, XA26_36930.
(2) 2-Dehydro-3-deoxy-D-arabino-heptonate 7-phosphate => 3-Dehydroquinate. 2-Dehydro-3-deoxy-D-arabino-heptonate 7-phosphate <=> 3-Dehydroquinate + Orthophosphate (R03083, EC 4.2.3.4). Catalysed by 3-dehydroquinate synthase: XA26_28420.
(3) 3-Dehydroquinate <=> 3-Dehydroshikimate. 3-Dehydroquinate <=> 3-Dehydroshikimate + H2O (R03084, EC 4.2.1.10). Catalysed by 3-dehydroquinate dehydratase II: XA26_19280.
(4) 3-Dehydroshikimate <=> Shikimate. Shikimate + NADP+ <=> 3-Dehydroshikimate + NADPH + H+ (R02413, EC 1.1.1.25). Catalysed by shikimate dehydrogenase: XA26_48780.
(5) Shikimate => Shikimate 3-phosphate. ATP + Shikimate <=> ADP + Shikimate 3-phosphate (R02412, EC 2.7.1.71). Catalysed by shikimate kinase: XA26_28410.
(6) Shikimate 3-phosphate <=> 5-O-(1-Carboxyvinyl)-3-phosphoshikimate. Phosphoenolpyruvate + Shikimate 3-phosphate <=> Orthophosphate + 5-O-(1-Carboxyvinyl)-3-phosphoshikimate (R03460, EC 2.5.1.19). Catalysed by 3-phosphoshikimate 1-carboxyvinyltransferase: XA26_19060.
(7) 5-O-(1-Carboxyvinyl)-3-phosphoshikimate => Chorismate. 5-O-(1-Carboxyvinyl)-3-phosphoshikimate <=> Chorismate + Orthophosphate (R01714, EC 4.2.3.5). Catalysed by chorismate synthase: XA26_28400.

Tryptophan biosynthesis, chorismate => tryptophan (module M00023, partly present):
(1) Chorismate => Anthranilate. Chorismate + Ammonia <=> Anthranilate + Pyruvate + H2O (R00985, EC 4.1.3.27). Catalysed by anthranilate synthase component I: XA26_30450. Alternatively: Chorismate + L-Glutamine <=> Anthranilate + Pyruvate + L-Glutamate (R00986, EC 4.1.3.27). Catalysed by anthranilate synthase component I: XA26_30450.
(2) Anthranilate <=> N-(5-Phospho-D-ribosyl)anthranilate. Reaction R01073. No gene is listed for this step.
(3) N-(5-Phospho-D-ribosyl)anthranilate <=> 1-(2-Carboxyphenylamino)-1-deoxy-D-ribulose 5-phosphate (R03509, EC 5.3.1.24). Catalysed by phosphoribosyl isomerase A: XA26_30340.
(4) 1-(2-Carboxyphenylamino)-1-deoxy-D-ribulose 5-phosphate <=> Indoleglycerol phosphate. 1-(2-Carboxyphenylamino)-1-deoxy-D-ribulose 5-phosphate <=> Indoleglycerol phosphate + CO2 + H2O (R03508, EC 4.1.1.48). Catalysed by indole-3-glycerol phosphate synthase: XA26_30470.
(5) Indoleglycerol phosphate <=> L-Tryptophan. L-Serine + Indoleglycerol phosphate <=> L-Tryptophan + D-Glyceraldehyde 3-phosphate + H2O (R02722, EC 4.2.1.20). Catalysed by tryptophan synthase alpha chain: XA26_30490; tryptophan synthase beta chain: XA26_30480; tryptophan synthase beta chain: XA26_31470.

Phenylalanine biosynthesis, chorismate => phenylpyruvate => phenylalanine (module M00024, partly present):
(1) Chorismate <=> Prephenate (R01715, EC 5.4.99.5). Catalysed by chorismate mutase: XA26_21110, XA26_49720.
(2) Prephenate => Phenylpyruvate. Prephenate <=> Phenylpyruvate + H2O + CO2 (R01373, EC 4.2.1.51). Catalysed by prephenate dehydratase: XA26_58120.
(3) Phenylpyruvate <=> L-Phenylalanine. L-Phenylalanine + 2-Oxoglutarate <=> Phenylpyruvate + L-Glutamate (R00694, EC 2.6.1.9). Catalysed by histidinol-phosphate aminotransferase: XA26_14890, XA26_30310, XA26_37770, XA26_57360.

Tyrosine biosynthesis, chorismate => HPP => tyrosine (module M00025, partly present):
(1) Chorismate <=> Prephenate. Reaction R01715 (XA26_21110, XA26_49720), as in step 1 of module M00024.
(2) Prephenate <=> 3-(4-Hydroxyphenyl)pyruvate. Prephenate + NAD+ <=> 3-(4-Hydroxyphenyl)pyruvate + CO2 + NADH + H+ (R01728, EC 1.3.1.12). Catalysed by prephenate dehydrogenase: XA26_57130.
(3) 3-(4-Hydroxyphenyl)pyruvate <=> L-Tyrosine. L-Tyrosine + 2-Oxoglutarate <=> 3-(4-Hydroxyphenyl)pyruvate + L-Glutamate (R00734, EC 2.6.1.9). Catalysed by histidinol-phosphate aminotransferase: XA26_14890, XA26_30310, XA26_37770, XA26_57360.

Further reactions:
  L-Arogenate => L-Phenylalanine. L-Arogenate <=> L-Phenylalanine + H2O + CO2 (R00691, EC 4.2.1.51). Catalysed by prephenate dehydratase: XA26_58120.
  Indoleglycerol phosphate <=> Indole. Indoleglycerol phosphate <=> Indole + D-Glyceraldehyde 3-phosphate (R02340, EC 4.2.1.20). Catalysed by tryptophan synthase alpha chain: XA26_30490; tryptophan synthase beta chain: XA26_30480; tryptophan synthase beta chain: XA26_31470.
  Indole => L-Tryptophan. L-Serine + Indole <=> L-Tryptophan + H2O (R00674, EC 4.2.1.20). Catalysed by tryptophan synthase alpha chain: XA26_30490; tryptophan synthase beta chain: XA26_30480; tryptophan synthase beta chain: XA26_31470.

Modules complete in this genome:
  Shikimate pathway, phosphoenolpyruvate + erythrose-4P => chorismate (M00022)
